Photosystem II in Citrus sinensis

Organism: Citrus sinensis. PlantSEED functional roles with their genes and reactions; genes were assigned by protein similarity to curated Arabidopsis enzymes.

Photosystem II CP22 protein PsbS
  genes: orange1.1g023481m
  2 H2O + 2 Plastoquinone A + 4 hn <=> O2 + 2 Plastoquinol-9
Photosystem II oxygen evolving complex protein PsbP
  genes: orange1.1g025092m
  2 H2O + 2 Plastoquinone A + 4 hn <=> O2 + 2 Plastoquinol-9
Photosystem II oxygen evolving complex protein PsbQ
  genes: orange1.1g026780m
  2 H2O + 2 Plastoquinone A + 4 hn <=> O2 + 2 Plastoquinol-9
Photosystem II protein PsbTn
  genes: orange1.1g033813m, orange1.1g048502m
  2 H2O + 2 Plastoquinone A + 4 hn <=> O2 + 2 Plastoquinol-9
Photosystem II protein PsbX
  genes: orange1.1g033308m, orange1.1g033248m
  2 H2O + 2 Plastoquinone A + 4 hn <=> O2 + 2 Plastoquinol-9
Photosystem II protein PsbY
  genes: orange1.1g029024m, orange1.1g029696m
  2 H2O + 2 Plastoquinone A + 4 hn <=> O2 + 2 Plastoquinol-9
Photosystem II stability/assembly factor HCF136/Ycf48
  genes: orange1.1g036387m
  2 H2O + 2 Plastoquinone A + 4 hn <=> O2 + 2 Plastoquinol-9
Putative chaperon-like protein Ycf39 for quinone binding in Photosystem II
  genes: orange1.1g015872m
  2 H2O + 2 Plastoquinone A + 4 hn <=> O2 + 2 Plastoquinol-9

Class: Energy

MetaCyc pathways covered: photosynthesis light reactions